L-threonine biosynthesis in Nitrobacter winogradskyi Nb-255

Class: Amino-acid biosynthesis. Proteins placed by automatic annotation (unreviewed entries).

Sub-pathway: L-threonine from L-aspartate
Step 1 of 5: aspartate kinase (EC 2.7.2.4). Genes: Nwi_0379 (Q3SVP5)
  L-aspartate + ATP = 4-phospho-L-aspartate + ADP [RHEA:23776]
Step 2 of 5: aspartate-semialdehyde dehydrogenase (EC 1.2.1.11). Genes: asd (Nwi_2793, Q3SNU5)
  L-aspartate 4-semialdehyde + phosphate + NADP(+) = 4-phospho-L-aspartate + NADPH + H(+) [RHEA:24284]
Step 5 of 5: threonine synthase (EC 4.2.3.1). Genes: Nwi_0229 (Q3SW44)
  O-phospho-L-homoserine + H2O = L-threonine + phosphate [RHEA:10840]

Not placed at a step:
Other members. Genes: Nwi_1647 (Q3SS33)
